CDP-diacylglycerol biosynthesis in Bimuria novae-zelandiae CBS 107.79

Class: Phospholipid metabolism. Proteins placed by automatic annotation (unreviewed entries).

Sub-pathway: CDP-diacylglycerol from sn-glycerol 3-phosphate
Step 3 of 3: phosphatidate cytidylyltransferase (EC 2.7.7.41). Genes: BU23DRAFT_587969 (A0A6A5VGG1)
  a 1,2-diacyl-sn-glycero-3-phosphate + CTP + H(+) = a CDP-1,2-diacyl-sn-glycerol + diphosphate [RHEA:16229]

Not placed at a step:
Other members. Genes: BU23DRAFT_550896 (A0A6A5VRW9)
